Cellular respiration > tricarboxylic acid cycle > isocitrate dehydrogenase heterodimer > regulatory component
Tarenaya hassleriana, MapMan bin assignment (PLAZA 5.0)

Identifier: 2.3.3.2
Parent bin: Cellular respiration > tricarboxylic acid cycle > isocitrate dehydrogenase heterodimer

Genes assigned to this bin (3):
- THA.LOC104807399
- THA.LOC104807435
- THA.LOC104819681
